# Biosynthesis of various plant secondary metabolites - Campylobacter jejuni subsp. jejuni NCTC 11168 = ATCC 700819
KEGG pathway cje00999
Organism: Campylobacter jejuni subsp. jejuni NCTC 11168 = ATCC 700819 (Prokaryotes > Bacteria > Campylobacterota > Campylobacter)
Derived from the reference map by orthology, which does not show that the pathway is active here.
Class: Metabolism > Biosynthesis of other secondary metabolites

## Reactions
* L-Methionine => S-Adenosyl-L-methionine. Orthophosphate + Diphosphate + S-Adenosyl-L-methionine <=> ATP + L-Methionine + H2O (R00177, EC 2.5.1.6). Catalysed by S-adenosylmethionine synthetase: metK (Cj1096c).
* 3-Dehydroshikimate => 3,5-Dehydroshikimate. 3-Dehydroshikimate + NADP+ <=> 3,5-Dehydroshikimate + NADPH + H+ (R12885, EC 1.1.1.25). Catalysed by shikimate dehydrogenase: aroE (Cj0405).
